Organism: Rattus norvegicus (translated from human by orthology)
Evidence: text mining, prediction, high-throughput screens or automatic expansion of pathway diagrams; not curated as such by hand

Text-mined or predicted regulation:
Insr acts on [this gene product] [NetworKIN; PMID 17570479]
Signalling regulators without a cited paper, each acts on [this gene product]: Src [Li2012]
A6HTZ6 induces transcription of [this gene product] [ExTRI; PMID 11884456, 12421992, 12727645, 16237091, 18714041]
Transcription factors without a cited paper, each regulates transcription of [this gene product]: A0A8I5ZMQ8, Egr1, Ets1, Fos, Mitf [PAZAR, DoRothEA confidence D]; Bcl6, Maf, Zc3h8 [ReMap, DoRothEA confidence D]; Gata3 [ARACNe-GTEx, PAZAR, DoRothEA confidence D]

Target: Cd247
Identifier: F7FGL4